Iron-sulfur cluster biosynthesis in Clostridium magnum DSM 2767

Class: Cofactor biosynthesis. Proteins placed by automatic annotation (unreviewed entries).

Member: cysteine desulfurase (EC 2.8.1.7). Genes: iscS_2 (CLMAG_29590, A0A162SG18), iscS_1 (CLMAG_13580, A0A162UUS4)
  (sulfur carrier)-H + L-cysteine = (sulfur carrier)-SH + L-alanine [RHEA:43892]
